Organism: Mogibacterium timidum. Proteins placed by automatic annotation (unreviewed entries).

Sub-pathway: 2-hydroxy-3-oxobutyl phosphate from D-ribulose 5-phosphate
Step 1 of 1: 3,4-dihydroxy-2-butanone-4-phosphate synthase (EC 4.1.99.12); GTP cyclohydrolase II (EC 3.5.4.25). Genes: ribBA (HW270_05155, A0A7Y8VRW6)
  D-ribulose 5-phosphate = (2S)-2-hydroxy-3-oxobutyl phosphate + formate + H(+) [RHEA:18457]
  GTP + 4 H2O = 2,5-diamino-6-hydroxy-4-(5-phosphoribosylamino)-pyrimidine + formate + 2 phosphate + 3 H(+) [RHEA:23704]

Sub-pathway: 5-amino-6-(D-ribitylamino)uracil from GTP
Step 2 of 4: diaminohydroxyphosphoribosylaminopyrimidine deaminase (EC 3.5.4.26); 5-amino-6-(5-phosphoribosylamino)uracil reductase (EC 1.1.1.193). Genes: ribD (HW270_05145, A0A7Y9B109)
  2,5-diamino-6-hydroxy-4-(5-phosphoribosylamino)-pyrimidine + H2O + H(+) = 5-amino-6-(5-phospho-D-ribosylamino)uracil + NH4(+) [RHEA:21868]
  5-amino-6-(5-phospho-D-ribitylamino)uracil + NADP(+) = 5-amino-6-(5-phospho-D-ribosylamino)uracil + NADPH + H(+) [RHEA:17845]

Sub-pathway: riboflavin from 2-hydroxy-3-oxobutyl phosphate and 5-amino-6-(D-ribitylamino)uracil
Step 1 of 2: 6,7-dimethyl-8-ribityllumazine synthase (EC 2.5.1.78). Genes: ribH (HW270_05160, A0A7Y8VSF2)
  (2S)-2-hydroxy-3-oxobutyl phosphate + 5-amino-6-(D-ribitylamino)uracil = 6,7-dimethyl-8-(1-D-ribityl)lumazine + phosphate + 2 H2O + H(+) [RHEA:26152]

Pathway: riboflavin biosynthesis (cofactor biosynthesis) in Mogibacterium timidum.
